L-lysine degradation via saccharopine pathway in Fusarium oligoseptatum

Class: Amino-acid degradation. Proteins placed by automatic annotation (unreviewed entries).

Other members. Genes: CEP52_005887 (A0A428TVK6), CEP52_002473 (A0A428UDP2)
